Ubiquinone biosynthesis in Acidovorax kalamii

Class: Cofactor biosynthesis. Proteins placed by automatic annotation (unreviewed entries).

Member: 4-hydroxybenzoate polyprenyltransferase (EC 2.5.1.39). Genes: ubiA (CBY09_14880, A0A235EKB6)
  all-trans-octaprenyl diphosphate + 4-hydroxybenzoate = 4-hydroxy-3-(all-trans-octaprenyl)benzoate + diphosphate [RHEA:27782]
Member: 2-methoxy-6-polyprenyl-1,4-benzoquinol methylase (EC 2.1.1.201); demethylmenaquinone methyltransferase (EC 2.1.1.163). Genes: ubiE (CBY09_03935, A0A235EPP6)
  a 2-methoxy-6-(all-trans-polyprenyl)benzene-1,4-diol + S-adenosyl-L-methionine = a 5-methoxy-2-methyl-3-(all-trans-polyprenyl)benzene-1,4-diol + S-adenosyl-L-homocysteine + H(+) [RHEA:28286]
  a 2-demethylmenaquinol + S-adenosyl-L-methionine = a menaquinol + S-adenosyl-L-homocysteine + H(+) [RHEA:42640]
Member: 3-demethylubiquinol 3-O-methyltransferase (EC 2.1.1.64); 2-polyprenyl-6-hydroxyphenol methylase (EC 2.1.1.222). Genes: ubiG (CBY09_17970, A0A235EI75)
  a 3-demethylubiquinol + S-adenosyl-L-methionine = a ubiquinol + S-adenosyl-L-homocysteine + H(+) [RHEA:44380]
  a 3-(all-trans-polyprenyl)benzene-1,2-diol + S-adenosyl-L-methionine = a 2-methoxy-6-(all-trans-polyprenyl)phenol + S-adenosyl-L-homocysteine + H(+) [RHEA:31411]
Member: 3-demethoxyubiquinol 3-hydroxylase (EC 1.14.99.60). Genes: coq7 (CBY09_03135, A0A235EPA9)
  a 5-methoxy-2-methyl-3-(all-trans-polyprenyl)benzene-1,4-diol + AH2 + O2 = a 3-demethylubiquinol + A + H2O [RHEA:50908]
Other members. Genes: CBY09_20700 (A0A235EI91), CBY09_12885 (A0A235EN29), ubiB (CBY09_03950, A0A235EPQ8)
